Benzoate degradation - Microbacterium resistens
KEGG pathway mrn00362
Organism: Microbacterium resistens (Prokaryotes > Bacteria > Actinomycetota > Microbacterium)
The steps and any description are KEGG's general ones. This genome's genes are matched to them by orthology.
Class: Metabolism > Xenobiotics biodegradation and metabolism

Reactions:
* Cyclohexane-1-carboxylate => trans-4-Hydroxycyclohexanecarboxylate. Cyclohexane-1-carboxylate + 2 Reduced ferredoxin + Oxygen + 2 H+ <=> trans-4-Hydroxycyclohexanecarboxylate + 2 Oxidized ferredoxin + H2O (R13327, EC 1.14.15.40). Catalysed by 3-phenylpropionate/trans-cinnamate dioxygenase ferredoxin reductase component: K8F61_03175.
* 3-Oxoadipyl-CoA => Succinyl-CoA + Acetyl-CoA. Succinyl-CoA + Acetyl-CoA <=> CoA + 3-Oxoadipyl-CoA (R00829, EC 2.3.1.16). Catalysed by acetyl-CoA acyltransferase: K8F61_04670, K8F61_15705, K8F61_15945.
* 2-Carboxy-2,5-dihydro-5-oxofuran-2-acetate <=> 2-Oxo-2,3-dihydrofuran-5-acetate. 2-Carboxy-2,5-dihydro-5-oxofuran-2-acetate <=> 2-Oxo-2,3-dihydrofuran-5-acetate + CO2 (R03470, EC 4.1.1.44). Catalysed by 4-carboxymuconolactone decarboxylase: K8F61_16035.
* 3-Oxopimeloyl-CoA => Glutaryl-CoA. 3-Oxopimeloyl-CoA + CoA <=> Glutaryl-CoA + Acetyl-CoA (R05586, EC 2.3.1.16). Catalysed by acetyl-CoA acyltransferase: K8F61_04670, K8F61_15705, K8F61_15945.
* Glutaryl-CoA => Crotonoyl-CoA. Glutaryl-CoA + Electron-transferring flavoprotein <=> Crotonoyl-CoA + Reduced electron-transferring flavoprotein + CO2 (R02488, EC 1.3.8.6). Catalysed by glutaryl-CoA dehydrogenase: K8F61_06315, K8F61_08960.
* Crotonoyl-CoA => (S)-3-Hydroxybutanoyl-CoA. (S)-3-Hydroxybutanoyl-CoA <=> Crotonoyl-CoA + H2O (R03026, EC 4.2.1.17). Catalysed by enoyl-CoA hydratase: K8F61_15725.
* (S)-3-Hydroxybutanoyl-CoA => Acetoacetyl-CoA. (S)-3-Hydroxybutanoyl-CoA + NADP+ <=> Acetoacetyl-CoA + NADPH + H+ (R01976, EC 1.1.1.157). Catalysed by 3-hydroxybutyryl-CoA dehydrogenase: K8F61_09270.
* Acetoacetyl-CoA => Acetyl-CoA. 2 Acetyl-CoA <=> CoA + Acetoacetyl-CoA (R00238, EC 2.3.1.16, 2.3.1.9). Catalysed by acetyl-CoA C-acetyltransferase: K8F61_15945, K8F61_06670, K8F61_15865; acetyl-CoA acyltransferase: K8F61_04670, K8F61_15705, K8F61_15945.
* (1E)-4-Oxobut-1-ene-1,2,4-tricarboxylate => 4-Carboxy-4-hydroxy-2-oxoadipate. 4-Carboxy-4-hydroxy-2-oxoadipate <=> (1E)-4-Oxobut-1-ene-1,2,4-tricarboxylate + H2O (R04478, EC 4.2.1.83). Catalysed by 4-oxalomesaconate hydratase: K8F61_13655.
